Pathway: Propanoate metabolism - Peptoniphilus equinus
KEGG pathway pequ00640
Organism: Peptoniphilus equinus (Prokaryotes > Bacteria > other Bacillota > Peptoniphilus)
The steps and any description are KEGG's general ones. This genome's genes are matched to them by orthology.
Class: Metabolism > Carbohydrate metabolism

Reactions
  Propanoyl-CoA <=> Propenoyl-CoA. Electron-transferring flavoprotein + Propanoyl-CoA <=> Reduced electron-transferring flavoprotein + Propenoyl-CoA (R04432, EC 1.3.8.1). Catalysed by butyryl-CoA dehydrogenase: O6R05_06535.
  Propanoyl phosphate <=> Propanoyl-CoA. Propanoyl-CoA + Orthophosphate <=> Propanoyl phosphate + CoA (R00921, EC 2.3.1.8). Catalysed by phosphate acetyltransferase: pta (O6R05_00995).
  Propanoate <=> Propanoyl phosphate. ATP + Propanoate <=> ADP + Propanoyl phosphate (R01353, EC 2.7.2.1). Catalysed by acetate kinase: O6R05_05895.
